Fatty acid beta-oxidation in Oidiodendron maius Zn

Class: Lipid metabolism. Proteins placed by automatic annotation (unreviewed entries).

Member: enoyl-CoA hydratase 2 (EC 4.2.1.119); (3R)-hydroxyacyl-CoA dehydrogenase (EC 1.1.1.n12). Genes: OIDMADRAFT_187445 (A0A0C3E1N5)
  a (3R)-3-hydroxyacyl-CoA = a (2E)-enoyl-CoA + H2O [RHEA:26526]
  a (3R)-3-hydroxyacyl-CoA + NAD(+) = a 3-oxoacyl-CoA + NADH + H(+) [RHEA:32711]
Other members. Genes: OIDMADRAFT_124291 (A0A0C3GXJ7), OIDMADRAFT_188970 (A0A0C3HRI3)
